Organism: Rickettsia africae ESF-5. Proteins placed by automatic annotation (unreviewed entries).

Member: thymidylate synthase (FAD) (EC 2.1.1.148). Genes: thyX (RAF_ORF0379, C3PN06)
  dUMP + (6R)-5,10-methylene-5,6,7,8-tetrahydrofolate + NADPH + H(+) = dTMP + (6S)-5,6,7,8-tetrahydrofolate + NADP(+) [RHEA:29043]

Pathway: dTTP biosynthesis (pyrimidine metabolism) in Rickettsia africae ESF-5.
